Pathway: Glycosphingolipid biosynthesis - globo and isoglobo series - Carica papaya (papaya)
KEGG pathway cpap00603
Organism: Carica papaya (papaya) (Eukaryotes > Plants > Eudicots > Papaya family)
The steps and any description are KEGG's general ones. This genome's genes are matched to them by orthology.
Class: Metabolism > Glycan biosynthesis and metabolism

[Reactions]
  Lactosylceramide => Globotriaosylceramide. UDP-D-galactose + Lactosylceramide <=> UDP + Globotriaosylceramide (R05960, EC 2.4.1.228). Catalysed by lactosylceramide 4-alpha-galactosyltransferase: 110807709, 110813036, 110814024.
  Globotriaosylceramide => Lactosylceramide. H2O + Globotriaosylceramide <=> D-Galactose + Lactosylceramide (R05961, EC 3.2.1.22). Catalysed by alpha-galactosidase: 110817097, 110817942, 110819226.
  Globoside => Globotriaosylceramide. H2O + Globoside <=> N-Acetyl-D-galactosamine + Globotriaosylceramide (R05963, EC 3.2.1.52). Catalysed by hexosaminidase: HEXO2 (110806786).
  Globoside => IV4-alpha-Gal-Gb4Cer. UDP-D-galactose + Globoside <=> UDP + IV4-alpha-Gal-Gb4Cer (R11376, EC 2.4.1.228). Catalysed by lactosylceramide 4-alpha-galactosyltransferase: 110807709, 110813036, 110814024.
  NORint => NOR2 antigen. UDP-D-galactose + NORint <=> UDP + NOR2 antigen (R11377, EC 2.4.1.228). Catalysed by lactosylceramide 4-alpha-galactosyltransferase: 110807709, 110813036, 110814024.
